Coenzyme A biosynthesis in Brevibacterium picturae

Class: Cofactor biosynthesis. Proteins placed by automatic annotation (unreviewed entries).

Sub-pathway: CoA from (R)-pantothenate
Step 1 of 5: pantothenate kinase (EC 2.7.1.33). Genes: coaA (SAMN04489751_2997, A0A1H1VFW1)
  (R)-pantothenate + ATP = (R)-4'-phosphopantothenate + ADP + H(+) [RHEA:16373]
Step 3 of 5: phosphopantothenoylcysteine decarboxylase (EC 4.1.1.36); phosphopantothenate--cysteine ligase (CTP) (EC 6.3.2.5). Genes: coaBC (SAMN04489751_3821, A0A1H1XRR3)
  N-[(R)-4-phosphopantothenoyl]-L-cysteine + H(+) = (R)-4'-phosphopantetheine + CO2 [RHEA:16793]
  (R)-4'-phosphopantothenate + L-cysteine + CTP = N-[(R)-4-phosphopantothenoyl]-L-cysteine + CMP + diphosphate + H(+) [RHEA:19397]
Step 4 of 5: pantetheine-phosphate adenylyltransferase (EC 2.7.7.3). Genes: coaD (SAMN04489751_3273, A0A1H1W7T2)
  (R)-4'-phosphopantetheine + ATP + H(+) = 3'-dephospho-CoA + diphosphate [RHEA:19801]
Step 5 of 5: dephospho-CoA kinase (EC 2.7.1.24). Genes: coaE (SAMN04489751_3854, A0A1H1XUZ1)
  3'-dephospho-CoA + ATP = ADP + CoA + H(+) [RHEA:18245]
